4 hydroxyphenylacetate catabolism in Pseudoxanthobacter soli DSM 19599
Subsystem of EMBL GEMs Pseudoxanthobacter soli DSM 19599, a genome-scale metabolic model of Pseudoxanthobacter soli DSM 19599. It holds 7 reactions and 7 genes.
The model file names no subsystems; reactions are grouped by the subsystem or pathway that their identifiers have in BiGG, VMH, KEGG or MetaCyc, so a group may be only a fragment of its pathway.

1. 4 hydroxyphenylacetate 3 monooxygenase FADH2 (4HOXPACMOF), EC 1.14.14.9
   Flavin adenine dinucleotide reduced + O2 + 4-Hydroxyphenylacetate => Flavin adenine dinucleotide oxidized + H2O + 3-4-Dihydroxyphenylacetate  (cytosol)
   Genes: WP_073629107.1

2. 3 4 dihydroxyphenylacetate 2 3 dioxygenase (DHPDO), EC 1.13.11.15
   O2 + 3-4-Dihydroxyphenylacetate => H+ + 2-Hydroxy-5-carboxymethylmuconate-Semialdehyde  (cytosol)

3. 4 carboxy 2 hydroxymuconate 6 semialdehyde dehydrogenase (CMCMSAD), EC 1.2.1.60
   H2O + Nicotinamide adenine dinucleotide + 2-Hydroxy-5-carboxymethylmuconate-Semialdehyde => 2 H+ + Nicotinamide adenine dinucleotide - reduced + 5-Carboxymethyl-2-hydroxymuconate  (cytosol)
   Genes: WP_073628878.1

4. 4 hydroxyphenylacetate 3 monooxygenase nadh (HPA3MO), EC 1.14.14.9
   H+ + Nicotinamide adenine dinucleotide - reduced + O2 + 4-Hydroxyphenylacetate => H2O + Nicotinamide adenine dinucleotide + 3-4-Dihydroxyphenylacetate  (cytosol)
   Genes: WP_073629107.1 or WP_073631450.1 or WP_084563810.1

5. 5 carboxy 2 oxohept 3 enedioate decarboxylation (OPTCCL)
   H+ + 5-Carboxy-2-oxohept-3-enedioate => CO2 + 2-Hydroxyhepta-2-4-dienedioate  (cytosol)
   Genes: WP_073627697.1 or WP_073628534.1 or WP_073629451.1

6. 2hh24dd hydratase (2HH24DDH)
   H2O + 2-Hydroxyhepta-2-4-dienedioate => 4-Hydroxy-2-ketopimelate  (cytosol)

7. 4h2kpi Lyase (4H2KPILY), EC 4.1.2.52
   4-Hydroxy-2-ketopimelate => Pyruvate + Succinic semialdehyde  (cytosol)